(S)-allantoin degradation in Mycobacteroides stephanolepidis

Class: Nitrogen metabolism. Proteins placed by automatic annotation (unreviewed entries).

Sub-pathway: (S)-ureidoglycolate from allantoate (aminidohydrolase route)
Step 1 of 1: allantoicase (EC 3.5.3.4). Genes: alc (MSTE_02909, A0A1Z4EZ35)
  allantoate + H2O = (S)-ureidoglycolate + urea [RHEA:11016]
